Organism: Crocodylus porosus. Proteins placed by automatic annotation (unreviewed entries).

Other members. Genes: PRPS1 (A0A7M4EQH6)

Pathway: 5-phospho-alpha-D-ribose 1-diphosphate biosynthesis (metabolic intermediate biosynthesis) in Crocodylus porosus.
